DNA replication - Panthera uncia (snow leopard)
KEGG pathway puc03030
Organism: Panthera uncia (snow leopard) (Eukaryotes > Animals > Mammals > Carnivora)
The steps and any description are KEGG's general ones. This genome's genes are matched to them by orthology.
Class: Genetic Information Processing > Replication and repair

A complex network of interacting proteins and enzymes is required for DNA replication. Generally, DNA replication follows a multistep enzymatic pathway. At the DNA replication fork, a DNA helicase (DnaB or MCM complex) precedes the DNA synthetic machinery and unwinds the duplex parental DNA in cooperation with the SSB or RPA. On the leading strand, replication occurs continuously in a 5 to 3 direction, whereas on the lagging strand, DNA replication occurs discontinuously by synthesis and joining of short Okazaki fragments. In prokaryotes, the leading strand replication apparatus consists of a DNA polymerase (pol III core), a sliding clamp (beta), and a clamp loader (gamma delta complex). The DNA primase (DnaG) is needed to form RNA primers. Normally, during replication of the lagging-strand DNA template, an RNA primer is removed either by an RNase H or by the 5 to 3 exonuclease activity of DNA pol I, and the DNA ligase joins the Okazaki fragments. In eukaryotes, three DNA polymerases (alpha, delta, and epsilon) have been identified. DNA primase forms a permanent complex with DNA polymerase alpha. PCNA and RFC function as a clamp and a clamp loader. FEN 1 and RNase H1 remove the RNA from the Okazaki fragments and DNA ligase I joins the DNA.

[Genes]
  POLE2 (125909528): DNA polymerase epsilon subunit 2 isoform X1 [K02325; EC 2.7.7.7]
  POLA2 (125912146): DNA polymerase alpha subunit B [K02321]
  RNASEH2C (125912292): ribonuclease H2 subunit C [K10745]
  RPA2 (125913586): replication protein A 32 kDa subunit isoform X1 [K10739]
  RFC5 (125914533): replication factor C subunit 5 [K10756]
  POLE (125915070): DNA polymerase epsilon catalytic subunit A [K02324; EC 2.7.7.7]
  LIG1 (125915619): LOW QUALITY PROTEIN: DNA ligase 1 [K10747; EC 6.5.1.1, 6.5.1.6, 6.5.1.7]
  POLD1 (125915945): DNA polymerase delta catalytic subunit isoform X1 [K02327; EC 2.7.7.7]
  125917299: DNA replication licensing factor MCM6 [K02542; EC 5.6.2.3]
  125917301: DNA replication licensing factor MCM6 [K02542; EC 5.6.2.3]
  FEN1 (125917600): flap endonuclease 1 [K04799; EC 3.1.-.-]
  125917995: ribonuclease H2 subunit B [K10744]
  125917996: ribonuclease H2 subunit B [K10744]
  MCM5 (125919537): DNA replication licensing factor MCM5 [K02209; EC 5.6.2.3]
  PRIM1 (125920254): DNA primase small subunit isoform X1 [K02684; EC 2.7.7.102]
  POLE3 (125920689): DNA polymerase epsilon subunit 3 [K02326; EC 2.7.7.7]
  RFC4 (125921829): replication factor C subunit 4 [K10755]
  125922063: LOW QUALITY PROTEIN: single-stranded DNA-binding protein, mitochondrial-like [K03111]
  RFC1 (125923561): replication factor C subunit 1 isoform X1 [K10754]
  MCM4 (125924705): DNA replication licensing factor MCM4 [K02212; EC 5.6.2.3]
  RPA1 (125926865): replication protein A 70 kDa DNA-binding subunit isoform X1 [K07466]
  RFC2 (125928173): replication factor C subunit 2 [K10755]
  MCM7 (125928261): LOW QUALITY PROTEIN: DNA replication licensing factor MCM7 [K02210; EC 5.6.2.3]
  125929038: ribonuclease H2 subunit A isoform X1 [K10743; EC 3.1.26.4]
  MCM2 (125929704): DNA replication licensing factor MCM2 [K02540; EC 5.6.2.3]
  POLD2 (125929731): DNA polymerase delta subunit 2 isoform X1 [K02328]
  RPA3 (125929940): replication protein A 14 kDa subunit [K10740]
  SSBP1 (125930210): single-stranded DNA-binding protein, mitochondrial isoform X1 [K03111]
  POLD4 (125930653): DNA polymerase delta subunit 4 [K03505]
  POLA1 (125931564): DNA polymerase alpha catalytic subunit isoform X1 [K02320; EC 2.7.7.7]
  DNA2 (125932677): DNA replication ATP-dependent helicase/nuclease DNA2 isoform X1 [K10742; EC 5.6.2.3, 3.1.-.-]
  RFC3 (125933699): replication factor C subunit 3 [K10756]
  RNASEH2B (125934004): ribonuclease H2 subunit B [K10744]
  PCNA (125936787): proliferating cell nuclear antigen [K04802]
  POLE4 (125937149): DNA polymerase epsilon subunit 4 isoform X1 [K03506; EC 2.7.7.7]
  POLD3 (125937516): DNA polymerase delta subunit 3 [K03504]
  RNASEH1 (125937723): ribonuclease H1 [K03469; EC 3.1.26.4]
  PRIM2 (125937912): DNA primase large subunit [K02685]
  MCM3 (125938563): DNA replication licensing factor MCM3 [K02541; EC 5.6.2.3]
